MapMan bin: Chromatin organisation > post-translational histone modification > histone acetylation > NuA4 histone acetyltransferase complex > TINTIN module > methylation reader component MRG
Species: Ananas comosus
Database: MapMan bin assignment (PLAZA 5.0)
Identifier: 12.3.1.1.3.2
Parent bin: Chromatin organisation > post-translational histone modification > histone acetylation > NuA4 histone acetyltransferase complex > TINTIN module

Genes assigned to this bin (1):
- Aco026359
